AGORA2 Corynebacterium ammoniagenes DSM 20306: Aminosugar metabolism
Organism: Corynebacterium ammoniagenes DSM 20306
13 reactions and 12 genes.

1. Hexosaminidase, EC 3.2.1.52
   N,N-diacetylchitobiose + H2O ⇌ 2 N-acetyl-D-glucosamine  (cytosol)
   Genes: g.2775.peg.242

2. N-acetylmannosamine 6-phosphate epimerase, EC 5.1.3.9
   N-acetyl-D-mannosamine 6-phosphate(2-) ⇌ N-acetyl-D-glucosamine 6-phosphate(2-)  (cytosol)
   Genes: g.2775.peg.321

3. N-Acetylglucosamine-6-Phosphate Deacetylase, EC 3.5.1.25
   N-acetyl-D-glucosamine 6-phosphate(2-) + H2O → Acetate + D-Glucosamine 6-phosphate  (cytosol)
   Genes: g.2775.peg.408

4. Glucosamine-6-Phosphate Deaminase, EC 3.5.99.6
   D-Glucosamine 6-phosphate + H2O → D-Fructose 6-phosphate + Ammonium  (cytosol)
   Genes: g.2775.peg.117 or g.2775.peg.524

5. Glutamine-Fructose-6-Phosphate Transaminase, EC 2.6.1.16
   D-Fructose 6-phosphate + L-glutamine → D-Glucosamine 6-phosphate + L-glutamate  (cytosol)
   Genes: 649754.3.1680.peg

6. CDPglucose 4,6-hydro-lyase, EC 4.2.1.45
   CDPglucose → CDP-4-dehydro-6-deoxy-D-glucose + H2O  (cytosol)
   Genes: g.2775.peg.491

7. UDP-N-Acetylglucosamine Diphosphorylase, EC 2.7.7.23
   N-Acetyl-D-glucosamine 1-phosphate + H+ + UTP → Diphosphate + UDP-N-acetyl-alpha-D-glucosamine(2-)  (cytosol)
   Genes: 649754.3.672_5_4.peg

8. UDP-N-acetylglucosamine 2-epimerase, EC 5.1.3.14
   UDP-N-acetyl-alpha-D-glucosamine(2-) ⇌ UDP-N-acetyl-D-mannosamine  (cytosol)
   Genes: g.2775.peg.1299

9. beta-1,4-N-acetylmannosaminyltransferase, EC 2.4.1.187
   UDP-N-acetyl-D-mannosamine + Undecaprenyl diphospho N-acetyl-glucosamine ⇌ N-Acetyl-beta-D-mannosaminyl-1,4-N-acetyl-D- glucosaminyldiphosphoundecaprenol + H+ + UDP  (cytosol)

10. UDP-N-acetyl-D-glucosamine 2-epimerase (Hydrolysis), EC 3.2.1.183, 5.1.3.14, 5.1.3.7
   H2O + UDP-N-acetyl-alpha-D-glucosamine(2-) ⇌ N-acetyl-D-mannosamine + H+ + UDP  (cytosol)
   Genes: g.2775.peg.1299

11. UDP-N-Acetylglucosamine 4-Epimerase, EC 5.1.3.7
   UDP-N-acetyl-alpha-D-glucosamine(2-) ⇌ UDP-N-acetyl-D-galactosamine(2-)  (cytosol)
   Genes: g.2775.peg.1785

12. UDP-N-acetylglucosamine 1-carboxyvinyltransferase (EC 2.5.1.7)
   Phosphoenolpyruvate + UDP-N-acetyl-alpha-D-glucosamine(2-) ⇌ phosphate + UDP-N-acetyl-3-O-(1-carboxyvinyl)-D-glucosamine  (cytosol)
   Genes: g.2775.peg.124

13. UDPgalactopyranose mutase, EC 5.4.99.9
   UDP-D-galactose(2-) → UDP-D-galacto-1,4-furanose  (cytosol)
   Genes: g.2775.peg.924

Genes: g.2775.peg.408, g.2775.peg.242, g.2775.peg.321, g.2775.peg.491, g.2775.peg.117, g.2775.peg.524, 649754.3.1680.peg, g.2775.peg.1299, g.2775.peg.1785, g.2775.peg.124, 649754.3.672_5_4.peg, g.2775.peg.924